EMBL GEMs Dehalogenimonas formicexedens NSZ 14: genome-scale metabolic model of Dehalogenimonas formicexedens NSZ 14
Built automatically with CarveMe from the RefSeq genome (Machado et al. 2018, PMID 30192979).

The model has 902 reactions, 745 metabolites and 361 genes. Metabolites by compartment: cytosol 603, periplasm 71, extracellular space 71.
The model file names no subsystems; reactions are grouped by the subsystem or pathway that their identifiers have in BiGG, VMH, KEGG or MetaCyc, so a group may be only a fragment of its pathway.

Subsystems (reactions, genes):
- Cofactor and Prosthetic Group Biosynthesis: 84, 66
- Glycerophospholipid metabolism: 82, 10
- Cell Envelope Biosynthesis: 79, 13
- Exchange and demand reactions: 73, 0
- Nucleotide Salvage Pathway: 59, 33
- Transport, Inner Membrane: 44, 11
- Transport: 38, 13
- Alternate Carbon Metabolism: 30, 21
- Membrane Lipid Metabolism: 28, 6
- Arginine and proline metabolism: 23, 18
- Transport, extracellular: 21, 5
- Purine and Pyrimidine Biosynthesis: 21, 20
- Tyrosine, Tryptophan, and Phenylalanine Metabolism: 19, 25
- Glycolysis / Gluconeogenesis: 19, 21
- Inorganic Ion Transport and Metabolism: 18, 22
- Valine, leucine, and isoleucine metabolism: 15, 10
- Lipopolysaccharide Biosynthesis / Recycling: 14, 1
- Reactions with no subsystem: 14, 9
- Methionine Metabolism: 13, 8
- Transport, Outer Membrane Porin: 12, 0
- Threonine and Lysine Metabolism: 12, 12
- Cysteine Metabolism: 10, 12
- Histidine metabolism: 10, 8
- Amino acids and related molecules: 10, 8
- Amino Acid Metabolism: 8, 5
- Oxidative Phosphorylation: 8, 7
- Folate Metabolism: 8, 3
- 4 hydroxyphenylacetate catabolism: 7, 1
- Glycine and Serine Metabolism: 7, 4
- Pentose phosphate pathway: 6, 7
- Murein Recycling: 4, 0
- Lipids: 4, 1
- Pyruvate metabolism: 4, 2
- Fatty Acid Metabolism: 4, 0
- Fatty Acid Degradation: 3, 2
- Citric Acid Cycle: 3, 5
- Butanoate metabolism: 3, 1
- Lysine biosynthesis: 3, 2
- Nucleotide Metabolism: 3, 4
- Pyrimidine metabolism: 3, 3
- Fatty acid activation: 3, 2
- Fructose and mannose metabolism: 3, 3
- Glutamate metabolism: 3, 8
- Vitamins and Cofactor Biosynthesis: 3, 2
- PHAs Metabolism: 2, 0
- Alanine and Aspartate Metabolism: 2, 2
- Aromatic Compound degradation: 2, 0
- Purine metabolism: 2, 1
- Folate biosynthesis: 2, 0
- Riboflavin metabolism: 2, 1
- Energy Metabolism: 2, 1
- Galactose metabolism: 2, 0
- Glyoxylate and dicarboxylate metabolism: 2, 1
- Methylglyoxal Metabolism: 2, 2
- Transport, Outer Membrane: 2, 0
- Redox Metabolism: 2, 1
- Biomass and maintenance functions: 2, 3
- TCA cycle: 2, 3
- Gluconeogenesis: 2, 0
- Anaplerotic Reactions: 2, 3
- Glycine, serine, alanine, and threonine metabolism: 2, 1
- Aminosugars metabolism: 1, 0
- Carbohydrate Metabolism: 1, 0
- Pyruvate Met: 1, 1
- Nucleotides: 1, 1
- Thiamine metabolism: 1, 1
- IMP Biosynthesis: 1, 0
- Fatty acid synthesis: 1, 0
- Wood Ljungadhl Pathway: 1, 1
- Phosphate and sulfur: 1, 0
- Membrane bioenergetics: 1, 1
- Putative Transporters: 1, 1
- Calvin cycle/Pentose phosphate pathway: 1, 0
- Nitrite metabolism: 1, 1
- Tyrosine metabolism: 1, 1
- Citrate cycle (TCA cycle): 1, 1
- Central Metabolism: 1, 1
- Carbohydrates and related molecules: 1, 0
- Inositol phosphate metabolism: 1, 1
- Inositol Metabolism: 1, 0
- Nicotinate and nicotinamide metabolism: 1, 1
- Nitrate Reduction Pathway: 1, 0
- Propanoate metabolism: 1, 1
- Nucleotides and nucleic acids: 1, 1
- Secondary transporters: 1, 0
- Glycogen and sucrose metabolism: 1, 0
- Oxidoreduction of electron transfer metabolites: 1, 0
- FUM transport: 1, 0
- SUC transport: 1, 0
- Tryptophan metabolism: 1, 1
- Aminosugar metabolism: 1, 1

Biomass reaction Biomass reaction: 0.000215957 10-Formyltetrahydrofolate + 0.497466 L-Alanine + 0.000215957 S-Adenosyl-L-methionine + 0.286451 L-Arginine + 0.233442 L-Asparagine + 0.233442 L-Aspartate + 52.4155 ATP + 0.00504062 Calcium + 0.00504062 Chloride + 0.000557809 Coenzyme A + 9.68419e-05 Co2+ + 0.129292 CTP + 0.000686609 Cu2+ + 0.0886878 L-Cysteine + 0.0253397 DATP + 0.0261638 DCTP + 0.0261638 DGTP + 0.0253397 DTTP + 0.000215957 Flavin adenine dinucleotide oxidized + 0.00650293 Fe2+ + 0.00756142 Fe3+ + 0.254849 L-Glutamine + 0.254849 L-Glutamate + 0.59329 Glycine + 0.208303 GTP + 47.0666 H2O + 0.0917461 L-Histidine + 0.281354 L-Isoleucine + 0.189029 Potassium + 0.436303 L-Leucine + 0.332324 L-Lysine + 0.148832 L-Methionine + 0.00840103 Magnesium + 0.000215957 5,10-Methylenetetrahydrofolate + 0.000669178 Mn2+ + 9.68419e-05 Menaquinol 8 + 0.00177318 Nicotinamide adenine dinucleotide + 0.000432883 Nicotinamide adenine dinucleotide phosphate + 0.179414 L-Phenylalanine + 0.214074 L-Proline + 0.000215957 Pyridoxal 5'-phosphate + 0.000215957 Riboflavin + 0.208977 L-Serine + 0.004201 Sulfate + 0.000215957 5,6,7,8-Tetrahydrofolate + 0.000215957 Thiamine diphosphate + 0.245675 L-Threonine + 0.0550478 L-Tryptophan + 0.133541 L-Tyrosine + 0.0968419 Undecaprenyl-diphospho-N-acetylmuramoyl-(N-acetylglucosamine)-L-ala-D-glu-meso-2,6-diaminopimeloyl-D-ala-D-ala + 0.139553 UTP + 0.409798 L-Valine + 0.000330231 Zinc => 52.2462 ADP + 52.2462 H+ + 52.242 Phosphate + 0.749462 Diphosphate